S-adenosyl-L-methionine biosynthesis in Halarchaeum acidiphilum MH1-52-1

Class: Amino-acid biosynthesis. Proteins placed by automatic annotation (unreviewed entries).

Sub-pathway: S-adenosyl-L-methionine from L-methionine
Step 1 of 1: methionine adenosyltransferase (EC 2.5.1.6). Genes: mat (MBEHAL_1647, U2YVU9)
  L-methionine + ATP + H2O = S-adenosyl-L-methionine + phosphate + diphosphate [RHEA:21080]
